Mureine biosynthesis in Candidatus Viadribacter manganicus A272

Genome GCF_001679665.1 (Alphaproteobacteria); 11 of 11 orthologous groups present.

- MurA, UDP-N-acetylglucosamine enolpyruvyl transferase (COG0766; EC 2.5.1.7): ATE48_RS18215 (WP_066774071.1, 426 aa)
- MurB, UDP-N-acetylmuramate dehydrogenase (COG0812; 1.3.1.98): ATE48_RS15470 (WP_066773025.1, 303 aa)
- MurC, UDP-N-acetylmuramate-alanine ligase (COG0773; EC 6.3.2.8): ATE48_RS00445 (WP_066766646.1, 467 aa), ATE48_RS15440 (WP_066773017.1, 471 aa)
- MurD, UDP-N-acetylmuramoylalanine-D-glutamate ligase (COG0771; EC 6.3.2.9): ATE48_RS15405 (WP_066773005.1, 475 aa)
- MurE, UDP-N-acetylmuramyl tripeptide synthase (COG0769; EC 6.3.2.13): ATE48_RS15390 (WP_066772999.1, 480 aa)
- MurF, UDP-N-acetylmuramyl pentapeptide synthase (COG0770; EC 6.3.2.10): ATE48_RS15395 (WP_066773001.1, 467 aa)
- Rfe, UDP-N-acetylmuramyl pentapeptide phosphotransferase/UDP-N-acetylglucosamine-1-phosphate transferase (COG0472; EC 2.7.8.13): ATE48_RS15400 (WP_066773003.1, 381 aa), ATE48_RS16295 (WP_066773341.1, 351 aa)
- MurG, UDP-N-acetylglucosamine:LPS N-acetylglucosamine transferase (COG0707; EC 2.4.1.227): ATE48_RS15415 (WP_066773007.1, 363 aa)
- MurI, Glutamate racemase (COG0796; EC 5.1.1.3): ATE48_RS12005 (WP_066771833.1, 280 aa)
- DdlA, D-alanine-D-alanine ligase (COG1181; EC 6.3.2.4): ATE48_RS06310 (WP_066769052.1, 365 aa), ATE48_RS15500 (WP_066773035.1, 306 aa)
- Alr, Alanine racemase (COG0787; EC 5.1.1.1): ATE48_RS02055 (WP_156767557.1, 372 aa)
